Organism: Balaeniceps rex. Proteins placed by automatic annotation (unreviewed entries).

Member: cholesterol 7-desaturase (EC 1.14.19.21). Genes: Daf36 (BALREX_R00633, A0A7L2UVT9)
  cholesterol + NADPH + O2 + H(+) = 7-dehydrocholesterol + NADP(+) + 2 H2O [RHEA:45024]
  cholesterol + NADH + O2 + H(+) = 7-dehydrocholesterol + NAD(+) + 2 H2O [RHEA:51644]

Pathway: dafachronic acid biosynthesis (steroid hormone biosynthesis) in Balaeniceps rex.
